Isopentenyl diphosphate biosynthesis via DXP pathway in Streptomyces morookaense

Class: Isoprenoid biosynthesis. Proteins placed by automatic annotation (unreviewed entries).

Sub-pathway: isopentenyl diphosphate from 1-deoxy-D-xylulose 5-phosphate
Step 1 of 6: 1-deoxy-D-xylulose-5-phosphate reductoisomerase (EC 1.1.1.267). Genes: dxr (HG542_24615, A0A7Y7B8F0)
  2-C-methyl-D-erythritol 4-phosphate + NADP(+) = 1-deoxy-D-xylulose 5-phosphate + NADPH + H(+) [RHEA:13717]
Step 2 of 6: 2-C-methyl-D-erythritol 4-phosphate cytidylyltransferase (EC 2.7.7.60). Genes: ispD (HG542_06630, A0A7Y7B1X9)
  2-C-methyl-D-erythritol 4-phosphate + CTP + H(+) = 4-CDP-2-C-methyl-D-erythritol + diphosphate [RHEA:13429]
Step 3 of 6: 4-(cytidine 5'-diphospho)-2-C-methyl-D-erythritol kinase (EC 2.7.1.148). Genes: ispE (HG542_15660, A0A7Y7E7L3)
  4-CDP-2-C-methyl-D-erythritol + ATP = 4-CDP-2-C-methyl-D-erythritol 2-phosphate + ADP + H(+) [RHEA:18437]
Step 4 of 6: 2-C-methyl-D-erythritol 2,4-cyclodiphosphate synthase (EC 4.6.1.12). Genes: ispF (HG542_06625, A0A7Y7B1K2)
  4-CDP-2-C-methyl-D-erythritol 2-phosphate = 2-C-methyl-D-erythritol 2,4-cyclic diphosphate + CMP [RHEA:23864]
Step 6 of 6: 4-hydroxy-3-methylbut-2-enyl diphosphate reductase (EC 1.17.7.4). Genes: ispH (HG542_10630, A0A7Y7B381)
  dimethylallyl diphosphate + 2 oxidized [2Fe-2S]-[ferredoxin] + H2O = (2E)-4-hydroxy-3-methylbut-2-enyl diphosphate + 2 reduced [2Fe-2S]-[ferredoxin] + 2 H(+) [RHEA:24825]
  isopentenyl diphosphate + 2 oxidized [2Fe-2S]-[ferredoxin] + H2O = (2E)-4-hydroxy-3-methylbut-2-enyl diphosphate + 2 reduced [2Fe-2S]-[ferredoxin] + 2 H(+) [RHEA:24488]
